Protein biosynthesis > ribosome biogenesis > large ribosomal subunit (LSU) > LSU proteome > component RPL11
Triticum dicoccoides, MapMan bin assignment (PLAZA 5.0)

Identifier: 17.1.2.1.11
Parent bin: Protein biosynthesis > ribosome biogenesis > large ribosomal subunit (LSU) > LSU proteome

Genes assigned to this bin (4):
TRIDC3BG021910, LOC119368511, LOC119267496, LOC119329299
